A KEGG organism pathway
Organism: Rothia terrae (Prokaryotes > Bacteria > Actinomycetota > Rothia)
Projected from a reference pathway through KEGG orthologs, so not all of it need apply to this organism.

[Reactions]
* trans-Cinnamate => cis-3-(3-Carboxyethenyl)-3,5-cyclohexadiene-1,2-diol. trans-Cinnamate + Oxygen + NADH + H+ <=> cis-3-(3-Carboxyethenyl)-3,5-cyclohexadiene-1,2-diol + NAD+ (R06783, EC 1.14.12.19). Catalysed by 3-phenylpropionate/trans-cinnamate dioxygenase ferredoxin reductase component: IDM49_12015.
* 5-Carboxy-2-pentenoyl-CoA => (3S)-3-Hydroxyadipyl-CoA. 5-Carboxy-2-pentenoyl-CoA + H2O <=> (3S)-3-Hydroxyadipyl-CoA (R06942, EC 4.2.1.17). Catalysed by enoyl-CoA hydratase: IDM49_00990.
* Phenylpropanoate => cis-3-(Carboxy-ethyl)-3,5-cyclo-hexadiene-1,2-diol. Phenylpropanoate + Oxygen + NADH + H+ <=> cis-3-(Carboxy-ethyl)-3,5-cyclo-hexadiene-1,2-diol + NAD+ (R06782, EC 1.14.12.19). Catalysed by 3-phenylpropionate/trans-cinnamate dioxygenase ferredoxin reductase component: IDM49_12015.
* Phenylpyruvate <=> L-Phenylalanine. L-Phenylalanine + 2-Oxoglutarate <=> Phenylpyruvate + L-Glutamate (R00694, EC 2.6.1.1, 2.6.1.9). Catalysed by aspartate aminotransferase: IDM49_03015; histidinol-phosphate aminotransferase: IDM49_08135, IDM49_01905.
* Phenylacetaldehyde <=> Phenylacetic acid. Phenylacetaldehyde + NAD+ + H2O <=> Phenylacetic acid + NADH + H+ (R02536, EC 1.2.1.5). Catalysed by aldehyde dehydrogenase (NAD(P)+): IDM49_07780.
* Phenylacetaldehyde <=> Phenylacetic acid. Phenylacetaldehyde + NADP+ + H2O <=> Phenylacetic acid + NADPH + H+ (R02537, EC 1.2.1.5). Catalysed by aldehyde dehydrogenase (NAD(P)+): IDM49_07780.
* 2-Phenylacetamide => Phenylacetic acid. 2-Phenylacetamide + H2O <=> Phenylacetic acid + Ammonia (R02540, EC 3.5.1.4). Catalysed by amidase: IDM49_07915.

Name of this pathway: Phenylalanine metabolism - Rothia terrae
KEGG pathway rter00360
Class: Metabolism > Amino acid metabolism
